A KEGG organism pathway
Organism: Conexibacter woesei (Prokaryotes > Bacteria > Actinomycetota > Conexibacter)
The steps and any description are KEGG's general ones. This genome's genes are matched to them by orthology.

Reaction sequence 1 (genes listed for only part of it):
Step 1: trans-Cinnamate => cis-3-(3-Carboxyethenyl)-3,5-cyclohexadiene-1,2-diol. trans-Cinnamate + Oxygen + NADH + H+ <=> cis-3-(3-Carboxyethenyl)-3,5-cyclohexadiene-1,2-diol + NAD+ (R06783, EC 1.14.12.19). Catalysed by 3-phenylpropionate/trans-cinnamate dioxygenase ferredoxin reductase component: Cwoe_2913, Cwoe_2728; 3-phenylpropionate/trans-cinnamate dioxygenase ferredoxin component: Cwoe_5395.
Step 2: cis-3-(3-Carboxyethenyl)-3,5-cyclohexadiene-1,2-diol => trans-2,3-Dihydroxycinnamate. Reaction R06785. No gene is listed for this step.
Step 3: From the substrate of step 1: trans-Cinnamate => trans-3-Hydroxycinnamate. Reaction R06781. No gene is listed for this step.
Step 4: trans-3-Hydroxycinnamate => trans-2,3-Dihydroxycinnamate. trans-3-Hydroxycinnamate + Oxygen + NADH + H+ <=> trans-2,3-Dihydroxycinnamate + H2O + NAD+ (R06787, EC 1.14.13.127). Catalysed by 3-(3-hydroxy-phenyl)propionate hydroxylase: Cwoe_3896.
Step 5: trans-2,3-Dihydroxycinnamate => 2-Hydroxy-6-ketononatrienedioate. Reaction R06788. No gene is listed for this step.
Step 6: 2-Hydroxy-6-ketononatrienedioate => 2-Hydroxy-2,4-pentadienoate. Reaction R06789. No gene is listed for this step.
Step 7: 2-Hydroxy-2,4-pentadienoate => 4-Hydroxy-2-oxopentanoate. 2-Hydroxy-2,4-pentadienoate + H2O <=> 4-Hydroxy-2-oxopentanoate (R02601, EC 4.2.1.80). Catalysed by 2-keto-4-pentenoate hydratase: Cwoe_0439, Cwoe_4832.
Step 8: 4-Hydroxy-2-oxopentanoate => Acetaldehyde. Acetaldehyde + Pyruvate <=> 4-Hydroxy-2-oxopentanoate (R00750, EC 4.1.3.39). Catalysed by 4-hydroxy 2-oxovalerate aldolase: Cwoe_0441, Cwoe_4743, Cwoe_4833.
Step 9: Acetaldehyde <=> Acetyl-CoA. Acetaldehyde + CoA + NAD+ <=> Acetyl-CoA + NADH + H+ (R00228, EC 1.2.1.10). Catalysed by acetaldehyde dehydrogenase: Cwoe_0440, Cwoe_4744.

Reaction sequence 2 (genes listed for only part of it):
Step 1: Phenylacetic acid => Phenylacetyl-CoA. ATP + Phenylacetic acid + CoA <=> AMP + Diphosphate + Phenylacetyl-CoA (R02539, EC 6.2.1.30). Catalysed by phenylacetate-CoA ligase: Cwoe_2189, Cwoe_2152.
Step 2: Phenylacetyl-CoA => 2-(1,2-Epoxy-1,2-dihydrophenyl)acetyl-CoA. Phenylacetyl-CoA + Oxygen + NADPH + H+ <=> 2-(1,2-Epoxy-1,2-dihydrophenyl)acetyl-CoA + H2O + NADP+ (R09838, EC 1.14.13.149). Catalysed by ring-1,2-phenylacetyl-CoA epoxidase subunit PaaA: Cwoe_2198; ring-1,2-phenylacetyl-CoA epoxidase subunit PaaB: Cwoe_2199; ring-1,2-phenylacetyl-CoA epoxidase subunit PaaC: Cwoe_2200; ring-1,2-phenylacetyl-CoA epoxidase subunit PaaD: Cwoe_2201; ring-1,2-phenylacetyl-CoA epoxidase subunit PaaE: Cwoe_2202.
Step 3: 2-(1,2-Epoxy-1,2-dihydrophenyl)acetyl-CoA <=> 2-Oxepin-2(3H)-ylideneacetyl-CoA (R09837, EC 5.3.3.18). Catalysed by 2-(1,2-epoxy-1,2-dihydrophenyl)acetyl-CoA isomerase: Cwoe_1911, Cwoe_2188.
Step 4: 2-Oxepin-2(3H)-ylideneacetyl-CoA => 3-Oxo-5,6-dehydrosuberyl-CoA semialdehyde. Reaction R09836. No gene is listed for this step.
Step 5: 3-Oxo-5,6-dehydrosuberyl-CoA semialdehyde => 3-Oxo-5,6-dehydrosuberyl-CoA. Reaction R09820. No gene is listed for this step.
Step 6: 3-Oxo-5,6-dehydrosuberyl-CoA => 5-Carboxy-2-pentenoyl-CoA. 3-Oxo-5,6-dehydrosuberyl-CoA + CoA <=> 5-Carboxy-2-pentenoyl-CoA + Acetyl-CoA (R09839, EC 2.3.1.223). Catalysed by 2-(1,2-epoxy-1,2-dihydrophenyl)acetyl-CoA isomerase: Cwoe_1911, Cwoe_2188.
Step 7: 5-Carboxy-2-pentenoyl-CoA => (3S)-3-Hydroxyadipyl-CoA. Reaction R06942. No gene is listed for this step.
Step 8: (3S)-3-Hydroxyadipyl-CoA => 3-Oxoadipyl-CoA. (3S)-3-Hydroxyadipyl-CoA + NAD+ <=> 3-Oxoadipyl-CoA + NADH + H+ (R06941, EC 1.1.1.157). Catalysed by 3-hydroxybutyryl-CoA dehydrogenase: Cwoe_0844, Cwoe_2331, Cwoe_2332, Cwoe_2155, Cwoe_2190, Cwoe_4134.
Step 9: 3-Oxoadipyl-CoA => Succinyl-CoA. Reaction R00829. No gene is listed for this step.

Further reactions:
  3-(3-Hydroxyphenyl)propanoic acid => 3-(2,3-Dihydroxyphenyl)propanoate. 3-(3-Hydroxyphenyl)propanoic acid + Oxygen + NADH + H+ <=> 3-(2,3-Dihydroxyphenyl)propanoate + H2O + NAD+ (R06786, EC 1.14.13.127). Catalysed by 3-(3-hydroxy-phenyl)propionate hydroxylase: Cwoe_3896.
  Phenylpropanoate => cis-3-(Carboxy-ethyl)-3,5-cyclo-hexadiene-1,2-diol. Phenylpropanoate + Oxygen + NADH + H+ <=> cis-3-(Carboxy-ethyl)-3,5-cyclo-hexadiene-1,2-diol + NAD+ (R06782, EC 1.14.12.19). Catalysed by 3-phenylpropionate/trans-cinnamate dioxygenase ferredoxin reductase component: Cwoe_2913, Cwoe_2728; 3-phenylpropionate/trans-cinnamate dioxygenase ferredoxin component: Cwoe_5395.
  Phenylpyruvate <=> L-Phenylalanine. L-Phenylalanine + 2-Oxoglutarate <=> Phenylpyruvate + L-Glutamate (R00694, EC 2.6.1.9). Catalysed by histidinol-phosphate aminotransferase: Cwoe_3739, Cwoe_1386.
  Phenylacetaldehyde <=> Phenylacetic acid. Phenylacetaldehyde + NAD+ + H2O <=> Phenylacetic acid + NADH + H+ (R02536, EC 1.2.1.39). Catalysed by phenylacetaldehyde dehydrogenase: Cwoe_4862.
  2-Phenylacetamide => Phenylacetic acid. 2-Phenylacetamide + H2O <=> Phenylacetic acid + Ammonia (R02540, EC 3.5.1.4). Catalysed by amidase: Cwoe_2241, Cwoe_5815, Cwoe_1278, Cwoe_0530, Cwoe_2126, Cwoe_2120, Cwoe_2581, Cwoe_2998, Cwoe_3880.
  L-Phenylalanine => 2-Phenylacetamide. L-Phenylalanine + Oxygen <=> 2-Phenylacetamide + CO2 (R00698, EC 1.11.1.21). Catalysed by catalase-peroxidase: Cwoe_2724.
  Phenethylamine <=> Phenylacetaldehyde. Phenethylamine + Oxygen + H2O <=> Phenylacetaldehyde + Ammonia + Hydrogen peroxide (R02613, EC 1.4.3.21, 1.4.3.4). Catalysed by monoamine oxidase: Cwoe_4445, Cwoe_3628; primary-amine oxidase: Cwoe_3876.

The pathway described above: Phenylalanine metabolism - Conexibacter woesei
KEGG pathway cwo00360
Class: Metabolism > Amino acid metabolism
